UDP-alpha-D-xylose biosynthesis in Tachuris rubrigastra

Class: Nucleotide-sugar biosynthesis. Proteins placed by automatic annotation (unreviewed entries).

Sub-pathway: UDP-alpha-D-xylose from UDP-alpha-D-glucuronate
Step 1 of 1: UDP-glucuronate decarboxylase (EC 4.1.1.35). Genes: Uxs1 (TACRUB_R01868, A0A7K4W3D9)
  UDP-alpha-D-glucuronate + H(+) = UDP-alpha-D-xylose + CO2 [RHEA:23916]
